Disease: NEURODEGENERATION, CHILDHOOD-ONSET, WITH MULTISYSTEM INVOLVEMENT DUE TO MITOCHONDRIAL DYSFUNCTION
Species: Mus musculus
Database: Rat Genome Database disease ontology annotations
Description: This disease is an autosomal recessive syndromic disorder characterized primarily by neurologic deficits. Patients show global developmental delay and variably impaired intellectual development with speech delay apparent from infancy. Affected individuals have hypotonia, poor feeding, poor overall growth, and respiratory distress early in life. The disorder is progressive and has features suggestive of a mitochondrial disorder: cataracts, cardiomyopathy, diabetes mellitus, combined oxidative phosphorylation deficiency, and increased lactate.
Identifier: DOID:9007987
Synonyms: CONDMIM; LETM1-RELATED CONDITION
Parent terms: is a neurodegenerative disease; is a Multiple Abnormalities
Evidence codes: ISO sequence orthology

Genes annotated directly (1):
- Letm1 (leucine zipper-EF-hand containing transmembrane protein 1): ISO from OMIM; ISO from ClinVar PMID:25741868
